One subsystem of AGORA2 Lactobacillus casei ERR2221325, a genome-scale metabolic model of Lactobacillus casei ERR2221325, version 2.01: 14 reactions and 13 genes.
Reactions are grouped by the subsystem they have in other AGORA2 strains.

1. aspartate kinase, irreversible
   L-aspartate + ATP → 4-Phospho-L-aspartate + ADP  (cytoplasm)
   Genes: ERR2221325.contigs.RAST.CDS.1457 or ERR2221325.contigs.RAST.CDS.1765

2. aspartate-semialdehyde dehydrogenase, EC 1.2.1.11
   L-Aspartate 4-semialdehyde + NADP+ + phosphate ⇌ 4-Phospho-L-aspartate + H+ + NADPH  (cytoplasm)
   Genes: ERR2221325.contigs.RAST.CDS.1767

3. Choline sulfate sulfohydrolase, EC 3.1.6.6
   Choline sulfate + H2O → Choline + H+ + sulfate  (cytoplasm)
   Genes: ERR2221325.contigs.RAST.CDS.235

4. glycine cleavage complex, EC 2.1.2.10
   S-Aminomethyldihydrolipoylprotein + 5,6,7,8-Tetrahydrofolate → Dihydrolipolprotein + 5,10-Methylenetetrahydrofolate + Ammonium  (cytoplasm)
   Genes: unknown gene and ERR2221325.contigs.RAST.CDS.2682

5. glycine-cleavage complex, EC 1.8.1.4
   Dihydrolipolprotein + NAD+ → H+ + Lipoylprotein + NADH  (cytoplasm)
   Genes: (unknown gene and ERR2221325.contigs.RAST.CDS.2682) or (unknown gene and ERR2221325.contigs.RAST.CDS.2682 and unknown gene)

6. Glycine Hydroxymethyltransferase, Reversible, EC 2.1.2.1
   L-serine + 5,6,7,8-Tetrahydrofolate ⇌ Glycine + H2O + 5,10-Methylenetetrahydrofolate  (cytoplasm)
   Genes: ERR2221325.contigs.RAST.CDS.2664

7. glycerate dehydrogenase, EC 1.1.1.29
   H+ + 3-hydroxypyruvate + NADH ⇌ D-glycerate + NAD+  (cytoplasm)
   Genes: ERR2221325.contigs.RAST.CDS.1854 or ERR2221325.contigs.RAST.CDS.1855

8. Glycerate dehydrogenase (NADP), EC 1.1.1.79, 1.1.1.81
   H+ + 3-hydroxypyruvate + NADPH ⇌ D-glycerate + NADP+  (cytoplasm)
   Genes: ERR2221325.contigs.RAST.CDS.1854 or ERR2221325.contigs.RAST.CDS.1855

9. homoserine dehydrogenase (NADH), EC 1.1.1.3
   L-homoserine + NAD+ ⇌ L-Aspartate 4-semialdehyde + H+ + NADH  (cytoplasm)
   Genes: ERR2221325.contigs.RAST.CDS.1458

10. homoserine dehydrogenase (NADPH), EC 1.1.1.3
   L-homoserine + NADP+ ⇌ L-Aspartate 4-semialdehyde + H+ + NADPH  (cytoplasm)
   Genes: ERR2221325.contigs.RAST.CDS.1458

11. homoserine kinase, EC 2.7.1.39
   ATP + L-homoserine → ADP + H+ + O-phosphonato-L-homoserine(2-)  (cytoplasm)
   Genes: ERR2221325.contigs.RAST.CDS.1460

12. Threonine Synthase, EC 4.2.3.1
   H2O + O-phosphonato-L-homoserine(2-) → phosphate + L-threonine  (cytoplasm)
   Genes: ERR2221325.contigs.RAST.CDS.1459

13. L-Threonine Deaminase, EC 4.3.1.19
   L-threonine → 2-Oxobutanoate + Ammonium  (cytoplasm)
   Genes: ERR2221325.contigs.RAST.CDS.1432

14. 3-Phospho-D-glycerateNAD+ 2-oxidoreductase, EC 1.1.1.95
   3-Phospho-D-glycerate + NAD+ ⇌ 3-phosphonatooxypyruvate(3-) + H+ + NADH  (cytoplasm)
   Genes: ERR2221325.contigs.RAST.CDS.2986

Subsystem: Glycine, serine, alanine, and threonine metabolism